MapMan bin: Protein biosynthesis > organelle machinery > mitochondrial ribosome > large ribosomal subunit proteome > component mtRPL23
Species: Vaccinium macrocarpon
Database: MapMan bin assignment (PLAZA 5.0)
Identifier: 17.7.1.1.22
Parent bin: Protein biosynthesis > organelle machinery > mitochondrial ribosome > large ribosomal subunit proteome

Genes assigned to this bin (1):
- vmacro18600
